Pathway: Pentose and glucuronate interconversions - Mobiluncus curtisii
KEGG pathway mcu00040
Organism: Mobiluncus curtisii (Prokaryotes > Bacteria > Actinomycetota > Mobiluncus)
Derived from the reference map by orthology, which does not show that the pathway is active here.
Class: Metabolism > Carbohydrate metabolism

[Reactions]
- D-Xylulose <=> D-Xylulose 5-phosphate. ATP + D-Xylulose <=> ADP + D-Xylulose 5-phosphate (R01639, EC 2.7.1.17). Catalysed by xylulokinase: HMPREF0573_11592, HMPREF0573_10532, HMPREF0573_10303.
- D-Glucose 1-phosphate => UDP-glucose. UTP + D-Glucose 1-phosphate <=> Diphosphate + UDP-glucose (R00289, EC 2.7.7.9). Catalysed by UTP--glucose-1-phosphate uridylyltransferase: HMPREF0573_10482.
- D-Xylose <=> D-Xylulose (R01432, EC 5.3.1.5). Catalysed by xylose isomerase: xylA (HMPREF0573_11591).
- D-Ribulose 5-phosphate <=> D-Xylulose 5-phosphate (R01529, EC 5.1.3.1). Catalysed by ribulose-phosphate 3-epimerase: rpe (HMPREF0573_11702).
- L-Ribulose 5-phosphate <=> D-Xylulose 5-phosphate (R05850, EC 5.1.3.4). Catalysed by L-ribulose-5-phosphate 4-epimerase: HMPREF0573_10301.

[Compounds on the reference map, across all species]
Pyruvate; 2-Oxoglutarate; UDP-glucose; D-Glucose 1-phosphate; Glycerone phosphate; Glycerol; UDP-glucuronate; D-Xylose; D-Glucuronate; D-Ribulose 5-phosphate; 2-Dehydro-3-deoxy-D-gluconate; D-Arabinose; D-Xylulose 5-phosphate; L-Arabinose; Glycolaldehyde; D-Ribulose; D-Xylulose; L-Xylulose; D-Galacturonate; Xylitol; 2,5-Dioxopentanoate; Pectate; Ribitol; D-Lyxose; D-Xylonate; L-Ribulose; D-Mannonate; L-Arabitol; D-Tagaturonate; 3-Dehydro-L-gulonate; Pectin; CDP-ribitol; L-Gulonate; D-Altronate; D-Fructuronate; D-Ribitol 5-phosphate; L-Ribulose 5-phosphate; L-Lyxose; D-Arabitol; D-Xylonolactone; Digalacturonate; L-Glyceraldehyde; D-Xylono-1,4-lactone; beta-D-Glucuronoside; L-Xylulose 5-phosphate; 2-Dehydro-3-deoxy-D-xylonate; 5-Dehydro-4-deoxy-D-glucuronate; (4S)-4,6-Dihydroxy-2,5-dioxohexanoate; (4R,5S)-4,5,6-Trihydroxy-2,3-dioxohexanoate; D-Glucuronate 1-phosphate; L-Xylonate; L-Lyxonate; 4-(4-Deoxy-alpha-D-gluc-4-enuronosyl)-D-galacturonate; L-Xylulose 1-phosphate; 3-Dehydro-L-gulonate 6-phosphate; L-Galactonate; 2-Dehydro-3-deoxy-L-galactonate; D-Ribulose 1-phosphate; 4-Deoxy-L-threo-hex-4-enopyranuronate

[Related pathways]
- Glycolysis / Gluconeogenesis; Citrate cycle (TCA cycle); Pentose phosphate pathway; Galactose metabolism; Amino sugar and nucleotide sugar metabolism; Glycerolipid metabolism; Riboflavin metabolism
